Organism: Arcobacter nitrofigilis DSM 7299. Proteins placed by automatic annotation (unreviewed entries).

Sub-pathway: (S)-dihydroorotate from bicarbonate
Step 1 of 3: carbamoyl-phosphate synthase (glutamine-hydrolyzing) (EC 6.3.5.5); glutaminase (EC 3.5.1.2). Genes: carA (Arnit_0240, D5V4U4)
  hydrogencarbonate + L-glutamine + 2 ATP + H2O = carbamoyl phosphate + L-glutamate + 2 ADP + phosphate + 2 H(+) [RHEA:18633]
  L-glutamine + H2O = L-glutamate + NH4(+) [RHEA:15889]
Step 1 of 3: carbamoyl-phosphate synthase (glutamine-hydrolyzing) (EC 6.3.5.5); carbamoyl-phosphate synthase (ammonia) (EC 6.3.4.16). Genes: carB (Arnit_1481, D5V5X1)
  hydrogencarbonate + L-glutamine + 2 ATP + H2O = carbamoyl phosphate + L-glutamate + 2 ADP + phosphate + 2 H(+) [RHEA:18633]
  hydrogencarbonate + NH4(+) + 2 ATP = carbamoyl phosphate + 2 ADP + phosphate + 2 H(+) [RHEA:18029]
Step 2 of 3: aspartate carbamoyltransferase (EC 2.1.3.2). Genes: pyrB (Arnit_2760, D5V6Y8)
  carbamoyl phosphate + L-aspartate = N-carbamoyl-L-aspartate + phosphate + H(+) [RHEA:20013]
Step 3 of 3: dihydroorotase (EC 3.5.2.3). Genes: pyrC (Arnit_2883, D5V7B1)
  (S)-dihydroorotate + H2O = N-carbamoyl-L-aspartate + H(+) [RHEA:24296]

Sub-pathway: orotate from (S)-dihydroorotate (quinone route)
Step 1 of 1: dihydroorotate dehydrogenase (quinone) (EC 1.3.5.2). Genes: Arnit_2124 (D5V0G6)
  (S)-dihydroorotate + a quinone = orotate + a quinol [RHEA:30187]

Sub-pathway: UMP from orotate
Step 1 of 2: orotate phosphoribosyltransferase (EC 2.4.2.10). Genes: pyrE (Arnit_3055, D5V7T2)
  orotidine 5'-phosphate + diphosphate = orotate + 5-phospho-alpha-D-ribose 1-diphosphate [RHEA:10380]
Step 2 of 2: orotidine-5'-phosphate decarboxylase (EC 4.1.1.23). Genes: Arnit_2286 (D5V0X5)
  orotidine 5'-phosphate + H(+) = UMP + CO2 [RHEA:11596]

Pathway: UMP biosynthesis via de novo pathway (pyrimidine metabolism) in Arcobacter nitrofigilis DSM 7299.
